Pathway: Citrate cycle (TCA cycle) - Mycolicibacterium poriferae
KEGG pathway mpof00020
Organism: Mycolicibacterium poriferae (Prokaryotes > Bacteria > Actinomycetota > Mycolicibacterium)
Projected from a reference pathway through KEGG orthologs, so not all of it need apply to this organism.
Class: Metabolism > Carbohydrate metabolism

The citrate cycle (TCA cycle, Krebs cycle) is an important aerobic pathway for the final steps of the oxidation of carbohydrates and fatty acids. The cycle starts with acetyl-CoA, the activated form of acetate, derived from glycolysis and pyruvate oxidation for carbohydrates and from beta oxidation of fatty acids. The two-carbon acetyl group in acetyl-CoA is transferred to the four-carbon compound of oxaloacetate to form the six-carbon compound of citrate. In a series of reactions two carbons in citrate are oxidized to CO2 and the reaction pathway supplies NADH for use in the oxidative phosphorylation and other metabolic processes. The pathway also supplies important precursor metabolites including 2-oxoglutarate. At the end of the cycle the remaining four-carbon part is transformed back to oxaloacetate. According to the genome sequence data, many organisms seem to lack genes for the full cycle, but contain genes for specific segments.

Citrate cycle (TCA cycle, Krebs cycle) (module M00009, complete in this genome)
1) Acetyl-CoA + Oxaloacetate <=> Citrate. Citrate + CoA <=> Acetyl-CoA + H2O + Oxaloacetate (R00351, EC 2.3.3.1). Catalysed by citrate synthase: gltA (MPOR_51360), citA (MPOR_51390).
2) Citrate <=> Isocitrate. Citrate <=> cis-Aconitate + H2O (R01325, EC 4.2.1.3). Catalysed by aconitate hydratase: acnA (MPOR_30600), MPOR_35190. Then: Isocitrate <=> cis-Aconitate + H2O (R01900, EC 4.2.1.3). Catalysed by aconitate hydratase: acnA, MPOR_35190. Alternatively: Citrate <=> Isocitrate (R01324, EC 4.2.1.3). Catalysed by aconitate hydratase: acnA, MPOR_35190.
3) Isocitrate => 2-Oxoglutarate. Isocitrate + NADP+ <=> Oxalosuccinate + NADPH + H+ (R01899, EC 1.1.1.42). Catalysed by isocitrate dehydrogenase: MPOR_32780. Then: Oxalosuccinate <=> 2-Oxoglutarate + CO2 (R00268, EC 1.1.1.42). Catalysed by isocitrate dehydrogenase: MPOR_32780. Alternatively: Isocitrate + NADP+ <=> 2-Oxoglutarate + CO2 + NADPH + H+ (R00267, EC 1.1.1.42). Catalysed by isocitrate dehydrogenase: MPOR_32780.
4) 2-Oxoglutarate + Enzyme N6-(lipoyl)lysine => [Dihydrolipoyllysine-residue succinyltransferase] S-succinyldihydrolipoyllysine. 2-Oxoglutarate + Thiamin diphosphate <=> 3-Carboxy-1-hydroxypropyl-ThPP + CO2 (R00621, EC 1.2.4.2). Catalysed by multifunctional 2-oxoglutarate metabolism enzyme: kgd (MPOR_45390). Then: 3-Carboxy-1-hydroxypropyl-ThPP + Enzyme N6-(lipoyl)lysine <=> [Dihydrolipoyllysine-residue succinyltransferase] S-succinyldihydrolipoyllysine + Thiamin diphosphate (R03316, EC 1.2.4.2). Catalysed by multifunctional 2-oxoglutarate metabolism enzyme: kgd. Alternatively: 2-Oxoglutarate + Enzyme N6-(lipoyl)lysine <=> [Dihydrolipoyllysine-residue succinyltransferase] S-succinyldihydrolipoyllysine + CO2 (R01700, EC 1.2.4.2). Catalysed by multifunctional 2-oxoglutarate metabolism enzyme: kgd.
5) [Dihydrolipoyllysine-residue succinyltransferase] S-succinyldihydrolipoyllysine <=> Succinyl-CoA + Enzyme N6-(dihydrolipoyl)lysine. Succinyl-CoA + Enzyme N6-(dihydrolipoyl)lysine <=> CoA + [Dihydrolipoyllysine-residue succinyltransferase] S-succinyldihydrolipoyllysine (R02570, EC 2.3.1.61). Catalysed by multifunctional 2-oxoglutarate metabolism enzyme: kgd.
6) Enzyme N6-(dihydrolipoyl)lysine <=> Enzyme N6-(lipoyl)lysine. Enzyme N6-(dihydrolipoyl)lysine + NAD+ <=> Enzyme N6-(lipoyl)lysine + NADH + H+ (R07618, EC 1.8.1.4). Catalysed by dihydrolipoyl dehydrogenase: lpdA (MPOR_11430).
Alternative to steps 4-5: 2-Oxoglutarate <=> Succinyl-CoA. 2 Reduced ferredoxin + Succinyl-CoA + CO2 + 2 H+ <=> 2 Oxidized ferredoxin + 2-Oxoglutarate + CoA (R01197, EC 1.2.7.11, 1.2.7.3). Catalysed by 2-oxoglutarate/2-oxoacid ferredoxin oxidoreductase subunit alpha: MPOR_41210; 2-oxoglutarate/2-oxoacid ferredoxin oxidoreductase subunit beta: orB (MPOR_41200).
7) Succinyl-CoA <=> Succinate. ATP + Succinate + CoA <=> ADP + Orthophosphate + Succinyl-CoA (R00405, EC 6.2.1.5). Catalysed by succinyl-CoA synthetase alpha subunit: sucD (MPOR_49990); succinyl-CoA synthetase beta subunit: sucC (MPOR_50000).
8) Succinate <=> Fumarate. Quinone + Succinate <=> Hydroquinone + Fumarate (R02164, EC 1.3.5.1). Catalysed by succinate dehydrogenase flavoprotein subunit: sdhA_1 (MPOR_08210), sdhA_2 (MPOR_18350); succinate dehydrogenase iron-sulfur subunit: MPOR_08200, sdhB (MPOR_18340); succinate dehydrogenase cytochrome b subunit: sdhC (MPOR_18370); succinate dehydrogenase membrane anchor subunit: MPOR_18360.
9) Fumarate <=> (S)-Malate. (S)-Malate <=> Fumarate + H2O (R01082, EC 4.2.1.2). Catalysed by fumarate hydratase, class II: fumC (MPOR_47140).
10) (S)-Malate => Oxaloacetate. (S)-Malate + NAD+ <=> Oxaloacetate + NADH + H+ (R00342, EC 1.1.1.37). Catalysed by malate dehydrogenase: mdh (MPOR_33910). Alternatively: (S)-Malate + Quinone <=> Oxaloacetate + Hydroquinone (R00361, EC 1.1.5.4). Catalysed by malate dehydrogenase (quinone): mqo (MPOR_26250).

Pyruvate oxidation, pyruvate => acetyl-CoA (module M00307, complete in this genome)
1) Pyruvate + Thiamin diphosphate => 2-(alpha-Hydroxyethyl)thiamine diphosphate. Pyruvate + Thiamin diphosphate <=> 2-(alpha-Hydroxyethyl)thiamine diphosphate + CO2 (R00014, EC 1.2.4.1). Catalysed by pyruvate dehydrogenase E1 component: aceE (MPOR_39250).
2) 2-(alpha-Hydroxyethyl)thiamine diphosphate + Enzyme N6-(lipoyl)lysine <=> [Dihydrolipoyllysine-residue acetyltransferase] S-acetyldihydrolipoyllysine + Thiamin diphosphate (R03270, EC 1.2.4.1). Catalysed by pyruvate dehydrogenase E1 component: aceE.
3) [Dihydrolipoyllysine-residue acetyltransferase] S-acetyldihydrolipoyllysine <=> Acetyl-CoA + Enzyme N6-(dihydrolipoyl)lysine. Acetyl-CoA + Enzyme N6-(dihydrolipoyl)lysine <=> CoA + [Dihydrolipoyllysine-residue acetyltransferase] S-acetyldihydrolipoyllysine (R02569, EC 2.3.1.12). Catalysed by pyruvate dehydrogenase E2 component (dihydrolipoyllysine-residue acetyltransferase): MPOR_38840.
Alternative to steps 1-3: Pyruvate => Acetyl-CoA. Pyruvate + CoA + NAD+ <=> Acetyl-CoA + CO2 + NADH + H+ (R00209, EC 1.2.1.104). Catalysed by pyruvate dehydrogenase E1 component: aceE; dihydrolipoyl dehydrogenase: lpdA; pyruvate dehydrogenase E2 component (dihydrolipoyllysine-residue acetyltransferase): MPOR_38840. Alternatively: 2 Reduced ferredoxin + Acetyl-CoA + CO2 + 2 H+ <=> 2 Oxidized ferredoxin + Pyruvate + CoA (R01196, EC 1.2.7.11). Catalysed by 2-oxoglutarate/2-oxoacid ferredoxin oxidoreductase subunit alpha: MPOR_41210; 2-oxoglutarate/2-oxoacid ferredoxin oxidoreductase subunit beta: orB.
4) Enzyme N6-(dihydrolipoyl)lysine <=> Enzyme N6-(lipoyl)lysine. Reaction R07618 (lpdA), as in step 6 of module M00009.

Further reactions
Oxaloacetate => Phosphoenolpyruvate. GTP + Oxaloacetate <=> GDP + Phosphoenolpyruvate + CO2 (R00431, EC 4.1.1.32). Catalysed by phosphoenolpyruvate carboxykinase (GTP): pckG (MPOR_07670).
Oxaloacetate => Phosphoenolpyruvate. ITP + Oxaloacetate <=> IDP + Phosphoenolpyruvate + CO2 (R00726, EC 4.1.1.32). Catalysed by phosphoenolpyruvate carboxykinase (GTP): pckG.
Pyruvate => Oxaloacetate. ATP + Pyruvate + HCO3- <=> ADP + Orthophosphate + Oxaloacetate (R00344, EC 6.4.1.1). Catalysed by pyruvate carboxylase: pyc (MPOR_24970).

Compounds on the reference map, across all species
Pyruvate; Acetyl-CoA; 2-Oxoglutarate; Oxaloacetate; Succinate; Thiamin diphosphate; Phosphoenolpyruvate; Succinyl-CoA; Fumarate; (S)-Malate; Citrate; Isocitrate; cis-Aconitate; 2-(alpha-Hydroxyethyl)thiamine diphosphate; Oxalosuccinate; 3-Carboxy-1-hydroxypropyl-ThPP; Enzyme N6-(lipoyl)lysine; Enzyme N6-(dihydrolipoyl)lysine; [Dihydrolipoyllysine-residue succinyltransferase] S-succinyldihydrolipoyllysine; [Dihydrolipoyllysine-residue acetyltransferase] S-acetyldihydrolipoyllysine

Modules complete in this genome
Citrate cycle, first carbon oxidation, oxaloacetate => 2-oxoglutarate (M00010)
Citrate cycle, second carbon oxidation, 2-oxoglutarate => oxaloacetate (M00011)
Gluconeogenesis, oxaloacetate => fructose-6P (M00003)
Citrate cycle (TCA cycle, Krebs cycle) (M00009)
Pyruvate oxidation, pyruvate => acetyl-CoA (M00307)

Related pathways
Glycolysis / Gluconeogenesis; Ascorbate and aldarate metabolism; Fatty acid biosynthesis; Fatty acid degradation; Oxidative phosphorylation; Arginine biosynthesis; Alanine, aspartate and glutamate metabolism; Valine, leucine and isoleucine degradation; Tyrosine metabolism; D-Amino acid metabolism; Glyoxylate and dicarboxylate metabolism
